Thiamine diphosphate biosynthesis in Ciceribacter lividus

Class: Cofactor biosynthesis. Proteins placed by automatic annotation (unreviewed entries).

Sub-pathway: thiamine phosphate from 4-amino-2-methyl-5-diphosphomethylpyrimidine and 4-methyl-5-(2-phosphoethyl)-thiazole
Step 1 of 1: thiamine phosphate synthase (EC 2.5.1.3). Genes: thiE (DFR48_11671, A0A6I7HJD4)
  2-(2-carboxy-4-methylthiazol-5-yl)ethyl phosphate + 4-amino-2-methyl-5-(diphosphooxymethyl)pyrimidine + 2 H(+) = thiamine phosphate + CO2 + diphosphate [RHEA:47848]
  2-[(2R,5Z)-2-carboxy-4-methylthiazol-5(2H)-ylidene]ethyl phosphate + 4-amino-2-methyl-5-(diphosphooxymethyl)pyrimidine + 2 H(+) = thiamine phosphate + CO2 + diphosphate [RHEA:47844]
  4-methyl-5-(2-phosphooxyethyl)-thiazole + 4-amino-2-methyl-5-(diphosphooxymethyl)pyrimidine + H(+) = thiamine phosphate + diphosphate [RHEA:22328]

Not placed at a step:
Member: phosphomethylpyrimidine synthase (EC 4.1.99.17). Genes: thiC (DFR48_11667, A0A6I7HHT3)
  5-amino-1-(5-phospho-beta-D-ribosyl)imidazole + S-adenosyl-L-methionine = 4-amino-2-methyl-5-(phosphooxymethyl)pyrimidine + CO + 5'-deoxyadenosine + formate + L-methionine + 3 H(+) [RHEA:24840]
Member: thiazole synthase (EC 2.8.1.10). Genes: thiG (DFR48_11670, A0A6I7HGP5)
  [ThiS sulfur-carrier protein]-C-terminal-Gly-aminoethanethioate + 2-iminoacetate + 1-deoxy-D-xylulose 5-phosphate = [ThiS sulfur-carrier protein]-C-terminal Gly-Gly + 2-[(2R,5Z)-2-carboxy-4-methylthiazol-5(2H)-ylidene]ethyl phosphate + 2 H2O + H(+) [RHEA:26297]
Other members. Genes: DFR48_11668 (A0A6I7HGD8), DFR48_10716 (A0A6I7HLH7)
